Coenzyme A biosynthesis in Tetzosporium hominis

Class: Cofactor biosynthesis. Proteins placed by automatic annotation (unreviewed entries).

Sub-pathway: CoA from (R)-pantothenate
Step 1 of 5: pantothenate kinase (EC 2.7.1.33). Genes: coaX (CF394_08235, A0A264W354)
  (R)-pantothenate + ATP = (R)-4'-phosphopantothenate + ADP + H(+) [RHEA:16373]
Step 3 of 5: phosphopantothenoylcysteine decarboxylase (EC 4.1.1.36); phosphopantothenate--cysteine ligase (CTP) (EC 6.3.2.5). Genes: coaBC (CF394_02110, A0A264W6Q3)
  N-[(R)-4-phosphopantothenoyl]-L-cysteine + H(+) = (R)-4'-phosphopantetheine + CO2 [RHEA:16793]
  (R)-4'-phosphopantothenate + L-cysteine + CTP = N-[(R)-4-phosphopantothenoyl]-L-cysteine + CMP + diphosphate + H(+) [RHEA:19397]
Step 4 of 5: pantetheine-phosphate adenylyltransferase (EC 2.7.7.3). Genes: coaD (CF394_01860, A0A264W812)
  (R)-4'-phosphopantetheine + ATP + H(+) = 3'-dephospho-CoA + diphosphate [RHEA:19801]
Step 5 of 5: dephospho-CoA kinase (EC 2.7.1.24). Genes: coaE (CF394_12780, A0A264W0Y4)
  3'-dephospho-CoA + ATP = ADP + CoA + H(+) [RHEA:18245]
